MapMan bin: DNA damage response > homologous recombination repair (HR) > repair factor (MDC1)
Species: Eragrostis curvula
Database: MapMan bin assignment (PLAZA 5.0)
Identifier: 14.3.5
Parent bin: DNA damage response > homologous recombination repair (HR)

Genes assigned to this bin (3):
- EJB05_16555
- EJB05_33930
- EJB05_33921
